Redox Metabolism in Nocardiopsis potens DSM 45234
Subsystem of EMBL GEMs Nocardiopsis potens DSM 45234, a genome-scale metabolic model of Nocardiopsis potens DSM 45234. It holds 3 reactions and 4 genes.
The model file names no subsystems; reactions are grouped by the subsystem or pathway that their identifiers have in BiGG, VMH, KEGG or MetaCyc, so a group may be only a fragment of its pathway.

1. Aldehyde dehydrogenase  formaldehyde  NAD, EC 1.2.1.46
   Formaldehyde + H2O + NAD+ → Formate + 2 H+ + NADH  (cytosol)
   Genes: WP_017595274.1 or WP_026120439.1 or WP_081620655.1

2. BMNMSHS
   Mycothiol (reduced) + Bimane → 2 H+ + Bimane conjugated mycothiol (mtb)  (cytosol)

3. Cys-1D-myo-inositol 2-deoxy-D-glucopyranoside synthase
   ATP + L-Cysteine + 1D-myo-inositol 2-deoxy-D-glucopyranoside → AMP + 2 H+ + Diphosphate + Cys-1D-myo-inositol 2-deoxy-D-glucopyranoside  (cytosol)
   Genes: WP_081620638.1